L-isoleucine biosynthesis in Bacillus spizizenii TU-B-10

Class: Amino-acid biosynthesis. Proteins placed by automatic annotation (unreviewed entries).

Sub-pathway: 2-oxobutanoate from L-threonine
Step 1 of 1: threonine ammonia-lyase (EC 4.3.1.19). Genes: ilvA (GYO_2400, G4NSF9)
  L-threonine = 2-oxobutanoate + NH4(+) [RHEA:22108]

Sub-pathway: L-isoleucine from 2-oxobutanoate
Step 1 of 4: acetolactate synthase (EC 2.2.1.6). Genes: ilvN (GYO_3075, G4NYQ1), ilvB (GYO_3076, G4NYQ2)
  2 pyruvate + H(+) = (2S)-2-acetolactate + CO2 [RHEA:25249]
Step 2 of 4: ketol-acid reductoisomerase (NADP(+)) (EC 1.1.1.86); ketol-acid reductoisomerase [NAD(P)(+)] (EC 1.1.1.383). Genes: ilvC (GYO_3074, G4NYQ0)
  (2R)-2,3-dihydroxy-3-methylbutanoate + NADP(+) = (2S)-2-acetolactate + NADPH + H(+) [RHEA:22068]
  (2R,3R)-2,3-dihydroxy-3-methylpentanoate + NADP(+) = (S)-2-ethyl-2-hydroxy-3-oxobutanoate + NADPH + H(+) [RHEA:13493]
Step 3 of 4: dihydroxy-acid dehydratase (EC 4.2.1.9). Genes: ilvD (GYO_2410, G4NSG9)
  (2R)-2,3-dihydroxy-3-methylbutanoate = 3-methyl-2-oxobutanoate + H2O [RHEA:24809]
  (2R,3R)-2,3-dihydroxy-3-methylpentanoate = (S)-3-methyl-2-oxopentanoate + H2O [RHEA:27694]
Step 4 of 4: branched-chain-amino-acid transaminase (EC 2.6.1.42). Genes: GYO_4256 (G4NY41)
  L-isoleucine + 2-oxoglutarate = (S)-3-methyl-2-oxopentanoate + L-glutamate [RHEA:24801]
  L-leucine + 2-oxoglutarate = 4-methyl-2-oxopentanoate + L-glutamate [RHEA:18321]
  L-valine + 2-oxoglutarate = 3-methyl-2-oxobutanoate + L-glutamate [RHEA:24813]
Step 4 of 4: branched-chain-amino-acid transaminase (EC 2.6.1.42). Genes: GYO_0437 (G4NQR8)
  L-valine + 2-oxoglutarate = 3-methyl-2-oxobutanoate + L-glutamate [RHEA:24813]
  L-isoleucine + 2-oxoglutarate = (S)-3-methyl-2-oxopentanoate + L-glutamate [RHEA:24801]
  L-leucine + 2-oxoglutarate = 4-methyl-2-oxopentanoate + L-glutamate [RHEA:18321]
